Organism: Lactococcus lactis 1064-C11
Source: Lactococcus_lactis_1064_C11_PGDB PathoLogic 1.0 (computationally predicted pathway/genome database)

Reaction steps:
1. S-adenosyl-L-methionine + a demethylated methyl donor => S-adenosyl-L-homocysteine + a methylated methyl donor + H+ (EC 2.1.1)
   no enzyme is linked to this step in the database
2. S-adenosyl-L-homocysteine + H2O => S-ribosyl-L-homocysteine + adenine (EC 3.2.2.9)
   enzyme: 5'-methylthioadenosine/S-adenosylhomocysteine nucleosidase, encoded by mtnN (PPHIGDPK_02350)
3. S-ribosyl-L-homocysteine => L-homocysteine + autoinducer 2 (EC 4.4.1.21)
   enzyme: S-ribosylhomocysteine lyase, encoded by luxS (PPHIGDPK_01080)
4. autoinducer 2 => (2R,4S)-2-methyl-2,4-dihydroxydihydrofuran-3-one (spontaneous)
5. (2R,4S)-2-methyl-2,4-dihydroxydihydrofuran-3-one + H2O => (2R,4S)-2-methyl-2,3,3,4-tetrahydroxytetrahydrofuran (spontaneous)

Genes (2): mtnN, luxS

The pathway described above is: autoinducer AI-2 biosynthesis I

Identifier: PWY-6153
Pathway class: Autoinducer Biosynthesis
Evidence: computational
